Biosynthesis of aspirin-triggered D-series resolvins

Organism: Dictyostelium discoideum
Source: Reactome R-DDI-9020265; GO: long-chain fatty acid biosynthetic process (GO:0042759)

Inferred computationally, by protein orthology, from the curated human pathway; names of forms and residue numbers follow that pathway's proteins.

PMID: 20708099, 25359497

Part of: Biosynthesis of DHA-derived SPMs

Steps in order:

Step 1. ALOX5 oxidises 17(R)-HDHA to 4(S)-Hp-17(R)-HDHA
Inputs: O2 + 17(R)-HDHA
Outputs: 4(S)-Hp-17(R)-HDHA
Location: cytosol
Catalyst: lipA(1-674), oxidoreductase activity, acting on single donors with incorporation of molecular oxygen (EC 1.13)
Where:
  17(R)-HDHA = 17(R)-HDoHE(1-)
  4(S)-Hp-17(R)-HDHA = 4(S)-hydroperoxy-17(R)-hydroxydocosahexaenoic acid
PMID: 12391014
Leads to: step 2

Step 2. ALOX5 dehydrogenates 4(S)-Hp-17(R)-HDHA to 4S(5)-epoxy-17(R)-HDHA
Inputs: 4(S)-Hp-17(R)-HDHA + NADP+
Outputs: 4S(5)-epoxy-17(R)-HDHA + NADPH
Location: cytosol
Catalyst: lipA(1-674), oxidoreductase activity, acting on single donors with incorporation of molecular oxygen (EC 1.13)
Where:
  4S(5)-epoxy-17(R)-HDHA = 4S(5)-epoxy-17R-hydroxydocosahexaenoic acid
PMID: 6322165, 12391014
Leads to: step 3

Step 3. LTA4H:Zn2+ hydrolyses 4S(5)-epoxy-17(R)-HDHA to AT-RvD3 or AT-RvD4
Inputs: 4S(5)-epoxy-17(R)-HDHA + H2O
Outputs: AT-RvD3, AT-RvD4
Location: cytosol
Catalyst: LTA4H:Zn2+, epoxide hydrolase activity (EC 3.3.2.10)
Where:
  AT-RvD3, AT-RvD4 = any of AT-RvD3, AT-RvD4
  AT-RvD3 = aspirin-triggered resolvin D3
  AT-RvD4 = aspirin-triggered resolvin D4
  LTA4H:Zn2+ = complex of LTA4H (lkhA), Zn2+
PMID: 18437155, 2995393, 12391014, 23438748, 26743932, 28980694

Step 4. ALOX5 oxidises 17(R)-HDHA to 7(S)-Hp-17(R)-HDHA
Inputs: O2 + 17(R)-HDHA
Outputs: 7(S)-Hp-17(R)-HDHA
Location: cytosol
Catalyst: lipA(1-674), oxidoreductase activity, acting on single donors with incorporation of molecular oxygen (EC 1.13)
Where:
  7(S)-Hp-17(R)-HDHA = 7(S)-hydroperoxy-17(R)-hydroxydocosahexaenoic acid
PMID: 12391014
Leads to: step 5

Step 5. ALOX5 dehydrogenates 7(S)-Hp-17R-HDHA to 7S(8)-epoxy-17R-HDHA
Inputs: 7(S)-Hp-17(R)-HDHA + NADP+
Outputs: 7S(8)-epoxy-17(R)-HDHA + NADPH
Location: cytosol
Catalyst: lipA(1-674), oxidoreductase activity, acting on single donors with incorporation of molecular oxygen (EC 1.13)
Where:
  7S(8)-epoxy-17(R)-HDHA = 7S,8S-epoxy-17R-hydroxydocosahexaenoic acid
PMID: 6322165, 12391014
Leads to: step 6

Step 6. LTA4H:Zn2+ hydrolyses 7S(8)-epoxy-17(R)-HDHA to AT-RvD1 or AT-RvD2
Inputs: H2O + 7S(8)-epoxy-17(R)-HDHA
Outputs: AT-RvD1, AT-RvD2
Location: cytosol
Catalyst: LTA4H:Zn2+, epoxide hydrolase activity (EC 3.3.2.10)
Where:
  AT-RvD1, AT-RvD2 = any of AT-RvD1, AT-RvD2
  AT-RvD1 = aspirin-triggered resolvin D1
  AT-RvD2 = aspirin-triggered resolvin D2
PMID: 18437155, 17244615, 2995393, 12391014, 19865173

Members (2): lipA, lkhA